Organism: Chimaeribacter coloradensis. Proteins placed by automatic annotation (unreviewed entries).

Sub-pathway: D-glyceraldehyde 3-phosphate and acetaldehyde from 2-deoxy-alpha-D-ribose 1-phosphate
Step 2 of 2: deoxyribose-phosphate aldolase (EC 4.1.2.4). Genes: deoC (CYR32_05340, A0A2N5E9M4)
  2-deoxy-D-ribose 5-phosphate = D-glyceraldehyde 3-phosphate + acetaldehyde [RHEA:12821]

Pathway: 2-deoxy-D-ribose 1-phosphate degradation (carbohydrate degradation) in Chimaeribacter coloradensis.
